A KEGG organism pathway
Organism: Acinetobacter lwoffii (Prokaryotes > Bacteria > other Gammaproteobacteria > Acinetobacter)
Genes are placed on KEGG's reference pathway by orthology. The organism may not use every step.

Reaction sequence 1 (genes listed for only part of it):
1) L-Leucine <=> 4-Methyl-2-oxopentanoate. L-Leucine + 2-Oxoglutarate <=> 4-Methyl-2-oxopentanoate + L-Glutamate (R01090, EC 2.6.1.42). Catalysed by branched-chain amino acid aminotransferase: FOB21_12500.
2) 4-Methyl-2-oxopentanoate + Enzyme N6-(lipoyl)lysine => [Dihydrolipoyllysine-residue (2-methylpropanoyl)transferase] S-(3-methylbutanoyl)dihydrolipoyllysine. Reaction R07601 then R07602. No gene is listed for this step.
3) [Dihydrolipoyllysine-residue (2-methylpropanoyl)transferase] S-(3-methylbutanoyl)dihydrolipoyllysine => 3-Methylbutanoyl-CoA + Enzyme N6-(dihydrolipoyl)lysine. Reaction R04097. No gene is listed for this step.
4) Enzyme N6-(dihydrolipoyl)lysine => Enzyme N6-(lipoyl)lysine. Enzyme N6-(dihydrolipoyl)lysine + NAD+ <=> Enzyme N6-(lipoyl)lysine + NADH + H+ (R07618, EC 1.8.1.4). Catalysed by dihydrolipoyl dehydrogenase: lpdA (FOB21_14455), FOB21_07105.
5) From the product of step 3: 3-Methylbutanoyl-CoA => 3-Methylcrotonyl-CoA. 3-Methylbutanoyl-CoA + FAD <=> 3-Methylcrotonyl-CoA + FADH2 (R04095, EC 1.3.8.4, 1.3.8.7). Catalysed by acyl-CoA dehydrogenase: FOB21_02285, FOB21_02150; isovaleryl-CoA dehydrogenase: FOB21_15810.
6) 3-Methylcrotonyl-CoA => 3-Methylglutaconyl-CoA. ATP + 3-Methylcrotonyl-CoA + HCO3- <=> ADP + Orthophosphate + 3-Methylglutaconyl-CoA (R04138, EC 6.4.1.4). Catalysed by 3-methylcrotonyl-CoA carboxylase alpha subunit: FOB21_15795; 3-methylcrotonyl-CoA carboxylase beta subunit: FOB21_15805.
7) 3-Methylglutaconyl-CoA <=> (S)-3-Hydroxy-3-methylglutaryl-CoA. (S)-3-Hydroxy-3-methylglutaryl-CoA <=> 3-Methylglutaconyl-CoA + H2O (R02085, EC 4.2.1.18). Catalysed by methylglutaconyl-CoA hydratase: FOB21_15800.
8) (S)-3-Hydroxy-3-methylglutaryl-CoA => Acetoacetate. (S)-3-Hydroxy-3-methylglutaryl-CoA <=> Acetyl-CoA + Acetoacetate (R01360, EC 4.1.3.4). Catalysed by hydroxymethylglutaryl-CoA lyase: FOB21_15790.

Further reactions:
(S)-2-Methylbutanoyl-CoA => 2-Methylbut-2-enoyl-CoA. (S)-2-Methylbutanoyl-CoA + Acceptor <=> 2-Methylbut-2-enoyl-CoA + Reduced acceptor (R03172, EC 1.3.8.1, 1.3.8.7). Catalysed by butyryl-CoA dehydrogenase: FOB21_01430; acyl-CoA dehydrogenase: FOB21_02285, FOB21_02150.
2-Methylbut-2-enoyl-CoA => (2S,3S)-3-Hydroxy-2-methylbutanoyl-CoA. (2S,3S)-3-Hydroxy-2-methylbutanoyl-CoA <=> 2-Methylbut-2-enoyl-CoA + H2O (R04204, EC 4.2.1.17). Catalysed by enoyl-CoA hydratase: FOB21_13050, FOB21_01425, FOB21_01535; 3-hydroxyacyl-CoA dehydrogenase / enoyl-CoA hydratase / 3-hydroxybutyryl-CoA epimerase: FOB21_06610; 3-hydroxyacyl-CoA dehydrogenase / enoyl-CoA hydratase / 3-hydroxybutyryl-CoA epimerase / enoyl-CoA isomerase: fadB (FOB21_11125).
(2S,3S)-3-Hydroxy-2-methylbutanoyl-CoA <=> 2-Methylacetoacetyl-CoA. (2S,3S)-3-Hydroxy-2-methylbutanoyl-CoA + NAD+ <=> 2-Methylacetoacetyl-CoA + NADH + H+ (R04203, EC 1.1.1.35). Catalysed by 3-hydroxyacyl-CoA dehydrogenase / enoyl-CoA hydratase / 3-hydroxybutyryl-CoA epimerase: FOB21_06610; 3-hydroxyacyl-CoA dehydrogenase / enoyl-CoA hydratase / 3-hydroxybutyryl-CoA epimerase / enoyl-CoA isomerase: fadB.
2-Methylacetoacetyl-CoA => Propanoyl-CoA + Acetyl-CoA. Propanoyl-CoA + Acetyl-CoA <=> CoA + 2-Methylacetoacetyl-CoA (R00927, EC 2.3.1.16). Catalysed by acetyl-CoA acyltransferase: fadA (FOB21_11120).
Acetyl-CoA <=> Acetoacetyl-CoA. 2 Acetyl-CoA <=> CoA + Acetoacetyl-CoA (R00238, EC 2.3.1.16, 2.3.1.9). Catalysed by acetyl-CoA C-acetyltransferase: FOB21_01990, FOB21_06570, FOB21_06605, FOB21_02925; acetyl-CoA acyltransferase: fadA.
2-Methylpropanoyl-CoA => 2-Methylprop-2-enoyl-CoA. 2-Methylpropanoyl-CoA + Acceptor <=> 2-Methylprop-2-enoyl-CoA + Reduced acceptor (R02661, EC 1.3.8.1, 1.3.8.7). Catalysed by butyryl-CoA dehydrogenase: FOB21_01430; acyl-CoA dehydrogenase: FOB21_02285, FOB21_02150.
2-Methylprop-2-enoyl-CoA => (S)-3-Hydroxyisobutyryl-CoA. 2-Methylprop-2-enoyl-CoA + H2O <=> (S)-3-Hydroxyisobutyryl-CoA (R04224, EC 4.2.1.17). Catalysed by enoyl-CoA hydratase: FOB21_13050, FOB21_01425, FOB21_01535; 3-hydroxyacyl-CoA dehydrogenase / enoyl-CoA hydratase / 3-hydroxybutyryl-CoA epimerase: FOB21_06610; 3-hydroxyacyl-CoA dehydrogenase / enoyl-CoA hydratase / 3-hydroxybutyryl-CoA epimerase / enoyl-CoA isomerase: fadB.
(S)-3-Hydroxyisobutyrate <=> (S)-Methylmalonate semialdehyde. (S)-3-Hydroxyisobutyrate + NAD+ <=> (S)-Methylmalonate semialdehyde + NADH + H+ (R05066, EC 1.1.1.31). Catalysed by 3-hydroxyisobutyrate dehydrogenase: FOB21_15265, mmsB (FOB21_01440), FOB21_02430.
(S)-Methylmalonate semialdehyde => Methylmalonate. (S)-Methylmalonate semialdehyde + NAD+ + H2O <=> Methylmalonate + NADH + H+ (R03869, EC 1.2.1.3). Catalysed by aldehyde dehydrogenase (NAD+): FOB21_03025.
3-Methylcrotonyl-CoA <=> 3-Hydroxyisovaleryl-CoA. 3-Hydroxyisovaleryl-CoA <=> 3-Methylcrotonyl-CoA + H2O (R04137, EC 4.2.1.17). Catalysed by enoyl-CoA hydratase: FOB21_13050, FOB21_01425, FOB21_01535; 3-hydroxyacyl-CoA dehydrogenase / enoyl-CoA hydratase / 3-hydroxybutyryl-CoA epimerase: FOB21_06610; 3-hydroxyacyl-CoA dehydrogenase / enoyl-CoA hydratase / 3-hydroxybutyryl-CoA epimerase / enoyl-CoA isomerase: fadB.
Acetoacetate <=> Acetoacetyl-CoA. Succinyl-CoA + Acetoacetate <=> Succinate + Acetoacetyl-CoA (R00410, EC 2.8.3.5). Catalysed by 3-oxoacid CoA-transferase subunit A: FOB21_15785; 3-oxoacid CoA-transferase subunit B: FOB21_15780.
L-Valine <=> 3-Methyl-2-oxobutanoic acid. L-Valine + 2-Oxoglutarate <=> 3-Methyl-2-oxobutanoic acid + L-Glutamate (R01214, EC 2.6.1.42). Catalysed by branched-chain amino acid aminotransferase: FOB21_12500.
2-Methyl-3-oxopropanoate => Propanoyl-CoA. 2-Methyl-3-oxopropanoate + CoA + NAD+ <=> Propanoyl-CoA + CO2 + NADH + H+ (R00922, EC 1.2.1.27). Catalysed by malonate-semialdehyde dehydrogenase (acetylating) / methylmalonate-semialdehyde dehydrogenase: mmsA (FOB21_01445).
L-Isoleucine <=> (S)-3-Methyl-2-oxopentanoic acid. L-Isoleucine + 2-Oxoglutarate <=> (S)-3-Methyl-2-oxopentanoic acid + L-Glutamate (R02199, EC 2.6.1.42). Catalysed by branched-chain amino acid aminotransferase: FOB21_12500.

The pathway described above: Valine, leucine and isoleucine degradation - Acinetobacter lwoffii
KEGG pathway alw00280
Class: Metabolism > Amino acid metabolism
